Trehalose biosynthesis in Pseudonocardia hydrocarbonoxydans

Class: Glycan biosynthesis. Proteins placed by automatic annotation (unreviewed entries).

Member: trehalose-phosphatase (EC 3.1.3.12). Genes: PHY01_48180 (A0A4Y3WUH6)
  alpha,alpha-trehalose 6-phosphate + H2O = alpha,alpha-trehalose + phosphate [RHEA:23420]
Other members. Genes: PHY01_07850 (A0A4Y3WHR5)
